HIPK2 in kidney fibrosis
Organism: Canis familiaris. WikiPathways WP4751.
This pathway was inferred from Homo sapiens pathway WP4751.gpml (WP4751_r141967) with a 100.0% conversion rate.
Classified as: renal fibrosis; kidney disease pathway

This pathway shows the activation of multiple signaling pathways involved in kidney fibrosis, starting from an insult like HIV infection or oxidative stress, through the suppression of SIAH1 and increased expression of HIPK2.
This pathway was adapted from Figure 6i of Jin et. al..

Steps of the pathway (the order is not curated; it follows the arrows of the diagram):
1. HIV infection inhibits SIAH1
2. SIAH1 inhibits HIPK2
3. HIPK2 stimulates [Wnt / B-catenin signaling]
4. HIPK2 stimulates [Notch signaling]
5. HIPK2 stimulates [TGF-B signaling]
6. HIPK2 stimulates [p53 pathway]
7. HIPK2 stimulates [NF-kB signaling]
8. [Wnt / B-catenin signaling] stimulates Epithelial-mesenchymal transition markers
9. Epithelial-mesenchymal transition markers leads to KIDNEY FIBROSIS (dashed line)
10. [Notch signaling] stimulates Epithelial-mesenchymal transition markers
11. [TGF-B signaling] stimulates Epithelial-mesenchymal transition markers
12. [TGF-B signaling] stimulates Apoptosis
13. Apoptosis leads to KIDNEY FIBROSIS (dashed line)
14. [p53 pathway] stimulates Apoptosis
15. [NF-kB signaling] stimulates Inflammation
16. Inflammation leads to KIDNEY FIBROSIS (dashed line)
17. ROS DNA damage inhibits SIAH1

Gene products (2): SIAH1, HIPK2

Linked pathways: Notch signaling; Wnt / B-catenin signaling; TGF-B signaling; p53 pathway; NF-kB signaling
References:
- Jin Y et al. (2012) A systems approach identifies HIPK2 as a key regulator of kidney fibrosis. Nat Med. PMID 22406746